RNA polymerase - Rhodococcus aetherivorans
KEGG pathway rav03020
Organism: Rhodococcus aetherivorans (Prokaryotes > Bacteria > Actinomycetota > Rhodococcus)
Derived from the reference map by orthology, which does not show that the pathway is active here.
Class: Genetic Information Processing > Transcription

Genes:
AAT18_18895: DNA-directed RNA polymerase subunit beta [K03043; EC 2.7.7.6]
AAT18_18100: DNA-directed RNA polymerase subunit alpha [K03040; EC 2.7.7.6]
AAT18_13090: DNA-directed RNA polymerase subunit omega [K03060; EC 2.7.7.6]
